Organism: Pseudomonas moraviensis. Proteins placed by automatic annotation (unreviewed entries).

Sub-pathway: sn-glycerol 3-phosphate from glycerol
Step 1 of 1: glycerol kinase (EC 2.7.1.30). Genes: glpK (CKQ80_20080, A0A2A2PPV7)
  glycerol + ATP = sn-glycerol 3-phosphate + ADP + H(+) [RHEA:21644]

Pathway: glycerol degradation via glycerol kinase pathway (polyol metabolism) in Pseudomonas moraviensis.
